Organism: Lichenicola cladoniae PAMC 26569, genome GCF_013201075.1 (Alphaproteobacteria); 6 of 8 orthologous groups of one pathway present.

- PdxB, 4-phosphoerythronate dehydrogenase (COG1052; EC 1.1.1.290): HN018_RS01155 (WP_171832808.1, 337 aa), HN018_RS04970 (WP_171834473.1, 329 aa), HN018_RS10455 (WP_171837247.1, 311 aa), HN018_RS13460 (WP_171836636.1, 333 aa)
- dxs, Deoxyxylulose-5-phosphate synthase (COG1154; EC 2.2.1.7): HN018_RS02140 (WP_172443422.1, 680 aa), HN018_RS17595 (WP_172443489.1, 655 aa)
- pdxA, 4-hydroxy-L-threonine phosphate dehydrogenase PdxA (COG1995; EC 1.1.1.262): HN018_RS02675 (WP_171836827.1, 328 aa), HN018_RS13805 (WP_171836695.1, 331 aa)
- pdxJ, Pyridoxine 5'-phosphate synthase PdxJ (COG0854; EC 2.6.99.2): HN018_RS02680 (WP_204259733.1, 237 aa)
- pdxK, Pyridoxal/pyridoxine/pyridoxamine kinase (COG2240; EC 2.7.1.35): HN018_RS07190 (WP_239479114.1, 293 aa)
- pdxH, Pyridoxine/pyridoxamine 5'-phosphate oxidase (COG0259; EC 1.4.3.5): HN018_RS21145 (WP_239478880.1, 201 aa)
Not found in this genome: SNZ1 (COG0214), SNZ2 (COG0311)

Pathway or system: Pyridoxal phosphate biosynthesis.
